Regulon: Phvul.007G071900 targets
Species: Phaseolus vulgaris
Database: PlantRegMap
Method: promoter scan with the factor's binding motif, no further support

Genes with the motif in their promoter (451):
Phvul.008G191400 Phvul.003G002400 Phvul.011G169800 Phvul.002G176100 Phvul.009G161200 Phvul.002G001300 Phvul.009G201000 Phvul.001G224300 Phvul.008G266000 Phvul.003G013100 Phvul.009G100300 Phvul.003G106600 Phvul.010G053100 Phvul.002G163200 Phvul.011G076200 Phvul.002G252600 Phvul.002G236000 Phvul.011G209100 Phvul.003G206100 Phvul.002G293200 Phvul.010G034000 Phvul.003G085700 Phvul.004G151300 Phvul.011G146900 Phvul.007G273300
Phvul.007G061000 Phvul.001G067100 Phvul.001G033600 Phvul.002G086100 Phvul.011G070700 Phvul.001G254200 Phvul.005G067500 Phvul.010G132600 Phvul.008G100000 Phvul.002G056700 Phvul.002G120500 Phvul.009G117600 Phvul.006G080500 Phvul.003G043300 Phvul.010G152600 Phvul.008G017800 Phvul.009G121700 Phvul.009G045900 Phvul.007G100000 Phvul.005G125000 Phvul.002G007900 Phvul.011G093500 Phvul.007G233300 Phvul.011G131700 Phvul.005G116400
Phvul.005G126900 Phvul.008G046800 Phvul.011G119200 Phvul.009G131400 Phvul.010G153000 Phvul.004G029300 Phvul.011G163600 Phvul.006G037000 Phvul.007G220100 Phvul.007G061700 Phvul.008G115600 Phvul.004G105900 Phvul.004G102600 Phvul.005G024500 Phvul.001G077000 Phvul.001G039400 Phvul.001G086200 Phvul.007G141400 Phvul.001G103000 Phvul.006G212400 Phvul.007G011100 Phvul.008G174600 Phvul.006G183300 Phvul.009G225500 Phvul.009G225600
Phvul.003G178500 Phvul.002G071000 Phvul.006G177600 Phvul.002G140000 Phvul.002G254500 Phvul.007G078100 Phvul.001G252100 Phvul.009G202200 Phvul.003G137200 Phvul.011G075000 Phvul.004G004500 Phvul.011G076900 Phvul.003G165900 Phvul.005G132200 Phvul.011G178900 Phvul.008G222000 Phvul.005G000900 Phvul.009G120900 Phvul.011G041300 Phvul.008G132100 Phvul.007G124400 Phvul.001G133700 Phvul.007G031600 Phvul.011G143400 Phvul.008G248000
Phvul.008G095900 Phvul.011G192400 Phvul.001G088400 Phvul.003G138300 Phvul.001G087000 Phvul.011G215800 Phvul.007G145800 Phvul.008G214300 Phvul.001G152900 Phvul.002G279800 Phvul.008G221000 Phvul.003G101000 Phvul.002G333200 Phvul.002G260600 Phvul.004G121700 Phvul.009G052600 Phvul.005G133500 Phvul.001G131700 Phvul.003G043700 Phvul.001G269100 Phvul.003G053500 Phvul.001G103200 Phvul.L009100 Phvul.004G115200 Phvul.009G035900
Phvul.001G180000 Phvul.003G169200 Phvul.002G242700 Phvul.002G220600 Phvul.003G122900 Phvul.008G074900 Phvul.011G187400 Phvul.002G052800 Phvul.011G157800 Phvul.007G119900 Phvul.006G000500 Phvul.006G056700 Phvul.005G174300 Phvul.010G017200 Phvul.003G281700 Phvul.006G013800 Phvul.008G203300 Phvul.008G205800 Phvul.007G022100 Phvul.001G010300 Phvul.007G019300 Phvul.005G064200 Phvul.010G028200 Phvul.007G115600 Phvul.008G198700
Phvul.009G061400 Phvul.011G154900 Phvul.006G171200 Phvul.004G155900 Phvul.007G245000 Phvul.003G173100 Phvul.011G166500 Phvul.011G148600 Phvul.004G138600 Phvul.003G117700 Phvul.011G145600 Phvul.011G066100 Phvul.006G131300 Phvul.004G175200 Phvul.003G080700 Phvul.010G045200 Phvul.002G269400 Phvul.008G208400 Phvul.002G194500 Phvul.003G052200 Phvul.007G180000 Phvul.005G181900 Phvul.007G021000 Phvul.001G005500 Phvul.005G106300
Phvul.006G081000 Phvul.010G075200 Phvul.001G106500 Phvul.002G158200 Phvul.003G141500 Phvul.002G310300 Phvul.007G231500 Phvul.011G216700 Phvul.003G282400 Phvul.010G089300 Phvul.009G105900 Phvul.011G155500 Phvul.007G206600 Phvul.005G130900 Phvul.002G197000 Phvul.001G132800 Phvul.002G115500 Phvul.010G157900 Phvul.007G069800 Phvul.009G228200 Phvul.004G101200 Phvul.003G247400 Phvul.009G255700 Phvul.009G071500 Phvul.001G028500
Phvul.011G029000 Phvul.001G218300 Phvul.007G159900 Phvul.004G104400 Phvul.007G142200 Phvul.005G125500 Phvul.001G128700 Phvul.008G120900 Phvul.001G102100 Phvul.002G058700 Phvul.006G194300 Phvul.009G092400 Phvul.008G092100 Phvul.002G113600 Phvul.004G077500 Phvul.003G182200 Phvul.008G234500 Phvul.011G066800 Phvul.010G037600 Phvul.009G120600 Phvul.001G234100 Phvul.011G067300 Phvul.007G069500 Phvul.001G261700 Phvul.007G057000
Phvul.005G071600 Phvul.005G107900 Phvul.005G101200 Phvul.009G127700 Phvul.002G259300 Phvul.003G004900 Phvul.011G142000 Phvul.002G031300 Phvul.011G119900 Phvul.006G106000 Phvul.002G296100 Phvul.002G086300 Phvul.002G064300 Phvul.008G110400 Phvul.002G054000 Phvul.007G049400 Phvul.009G142300 Phvul.002G286100 Phvul.008G092300 Phvul.011G090100 Phvul.010G082800 Phvul.005G099100 Phvul.007G141500 Phvul.008G100700 Phvul.002G058800
Phvul.001G249500 Phvul.002G312400 Phvul.007G074400 Phvul.009G259400 Phvul.007G263700 Phvul.003G249200 Phvul.008G271700 Phvul.001G067600 Phvul.002G015600 Phvul.002G314700 Phvul.004G125800 Phvul.003G099000 Phvul.007G077500 Phvul.008G022800 Phvul.001G163900 Phvul.008G283300 Phvul.010G161200 Phvul.006G069100 Phvul.004G112400 Phvul.002G114600 Phvul.009G150100 Phvul.006G140200 Phvul.008G180900 Phvul.007G196800 Phvul.003G085100
Phvul.005G101100 Phvul.002G027200 Phvul.003G286600 Phvul.008G187900 Phvul.007G168700 Phvul.007G165200 Phvul.001G126800 Phvul.007G051400 Phvul.005G030100 Phvul.001G233600 Phvul.010G148100 Phvul.002G080600 Phvul.002G113700 Phvul.010G039000 Phvul.004G102300 Phvul.009G086700 Phvul.009G157900 Phvul.008G168000 Phvul.001G186000 Phvul.007G020900 Phvul.004G013500 Phvul.008G032200 Phvul.007G226300 Phvul.001G071700 Phvul.007G110200
Phvul.006G031300 Phvul.009G137800 Phvul.009G163100 Phvul.002G223700 Phvul.010G161300 Phvul.009G036000 Phvul.009G177800 Phvul.010G021800 Phvul.001G242000 Phvul.001G242300 Phvul.003G005900 Phvul.009G197500 Phvul.009G181500 Phvul.004G002700 Phvul.011G074100 Phvul.007G170500 Phvul.009G030900 Phvul.005G041600 Phvul.006G182700 Phvul.006G081300 Phvul.009G238900 Phvul.005G076900 Phvul.001G010000 Phvul.011G173100 Phvul.009G036900
Phvul.002G100700 Phvul.003G002800 Phvul.005G105100 Phvul.006G078900 Phvul.009G032900 Phvul.004G102700 Phvul.009G214500 Phvul.005G046000 Phvul.004G103200 Phvul.006G195500 Phvul.008G155400 Phvul.001G265300 Phvul.007G151200 Phvul.002G278100 Phvul.001G202700 Phvul.005G041000 Phvul.006G043800 Phvul.010G025900 Phvul.003G259000 Phvul.010G119600 Phvul.005G032600 Phvul.008G004200 Phvul.009G005800 Phvul.001G234500 Phvul.005G110100
Phvul.002G263700 Phvul.008G053700 Phvul.006G173400 Phvul.009G157200 Phvul.008G206600 Phvul.011G066600 Phvul.006G005300 Phvul.006G019300 Phvul.009G075100 Phvul.003G073500 Phvul.008G124600 Phvul.001G022900 Phvul.002G148200 Phvul.003G211400 Phvul.010G083200 Phvul.007G158200 Phvul.002G296200 Phvul.006G184800 Phvul.004G035700 Phvul.002G207100 Phvul.011G147100 Phvul.010G128600 Phvul.001G012500 Phvul.005G110500 Phvul.001G167700
Phvul.011G040500 Phvul.005G152500 Phvul.007G150000 Phvul.008G284800 Phvul.005G024300 Phvul.011G114000 Phvul.009G126500 Phvul.008G265500 Phvul.007G041300 Phvul.009G116500 Phvul.009G019800 Phvul.007G014300 Phvul.005G172000 Phvul.011G166900 Phvul.001G159600 Phvul.002G168400 Phvul.010G131800 Phvul.011G202400 Phvul.004G086300 Phvul.010G140400 Phvul.002G072300 Phvul.009G172000 Phvul.007G125100 Phvul.004G035600 Phvul.010G127600
Phvul.006G063200 Phvul.001G137300 Phvul.007G047900 Phvul.011G059900 Phvul.002G302800 Phvul.001G171500 Phvul.011G163700 Phvul.011G018100 Phvul.002G116900 Phvul.003G205900 Phvul.009G165700 Phvul.005G006500 Phvul.003G111400 Phvul.009G245200 Phvul.002G118500 Phvul.007G186900 Phvul.006G033800 Phvul.008G203600 Phvul.011G118000 Phvul.007G048900 Phvul.001G134100 Phvul.001G170600 Phvul.011G181800 Phvul.003G103600 Phvul.001G032000
Phvul.005G162000 Phvul.002G130900 Phvul.009G177000 Phvul.004G137800 Phvul.010G086800 Phvul.009G175900 Phvul.002G094600 Phvul.009G017700 Phvul.003G247500 Phvul.011G152800 Phvul.003G068200 Phvul.002G214200 Phvul.001G089000 Phvul.002G283700 Phvul.006G079100 Phvul.011G064500 Phvul.006G160400 Phvul.002G013600 Phvul.008G034400 Phvul.009G147200 Phvul.004G043100 Phvul.005G141200 Phvul.002G238300 Phvul.010G163800 Phvul.010G089200
Phvul.005G090000
